1965230.3 (emmamglass/ProbioticsAndWomensHealth): beta-Alanine metabolism
Organism: Saezia sanguinis
4 reactions and 7 genes.
The model file names no subsystems; reactions are grouped by the subsystem or pathway that their identifiers have in BiGG, VMH, KEGG or MetaCyc, so a group may be only a fragment of its pathway.
The model names genes by KEGG entries, such as dex:HWD60_13890. These are probably homologs, not this organism's own genes.

1. 3-Hydroxypropionyl-CoA hydro-lyase, EC 4.2.1.116, 4.2.1.17
   3-Hydroxypropanoyl-CoA <=> Acrylyl-CoA + H2O  (cytosol)
   Genes: dex:HWD60_13890 or masw:AM586_13350 or mbd:MEBOL_003208 or mcht:MCHIJ_42380

2. Propanoyl-Coa:(Acceptor) 2,3-Oxidoreductase, EC 1.3.99.3
   FADH2 + Acrylyl-CoA => FAD + Propionyl-CoA  (cytosol)
   Genes: rpa:RPA4798

3. L-Aspartate 1-Carboxy-Lyase (Beta-Alanine-Forming), EC 4.1.1.11, 4.1.1.15
   L-Aspartate + H+ => beta-Alanine + CO2  (cytosol)
   Genes: rto:RTO_02650

4. Pantoate:Beta-Alanine Ligase (Amp-Forming), EC 6.3.2.1
   beta-Alanine + ATP + Pantoate => PPi + AMP + 2 H+ + PAN  (cytosol)
   Genes: prag:EKN56_07760